Organism: Hyalomma excavatum. Proteins placed by automatic annotation (unreviewed entries).

Sub-pathway: CTP from UDP
Step 2 of 2: CTP synthase (glutamine hydrolyzing) (EC 6.3.4.2). Genes: A0A131XDS3
  UTP + L-glutamine + ATP + H2O = CTP + L-glutamate + ADP + phosphate + 2 H(+) [RHEA:26426]

Pathway: CTP biosynthesis via de novo pathway (pyrimidine metabolism) in Hyalomma excavatum.
